Lanosterol biosynthesis in Scytalopus superciliaris

Class: Terpene metabolism. Proteins placed by automatic annotation (unreviewed entries).

Sub-pathway: lanosterol from farnesyl diphosphate
Step 1 of 3: squalene synthase (EC 2.5.1.21). Genes: Fdft1 (SCYSUP_R02568, A0A7L1YT68)
  2 (2E,6E)-farnesyl diphosphate + NADPH + H(+) = squalene + 2 diphosphate + NADP(+) [RHEA:32295]
  2 (2E,6E)-farnesyl diphosphate + NADH + H(+) = squalene + 2 diphosphate + NAD(+) [RHEA:32299]
  2 (2E,6E)-farnesyl diphosphate = presqualene diphosphate + diphosphate [RHEA:22672]
  presqualene diphosphate + NADH + H(+) = squalene + diphosphate + NAD(+) [RHEA:22228]
  presqualene diphosphate + NADPH + H(+) = squalene + diphosphate + NADP(+) [RHEA:22232]
Step 2 of 3: squalene monooxygenase (EC 1.14.14.17). Genes: Sqle (SCYSUP_R05742, A0A7L1YBP1)
  squalene + reduced [NADPH--hemoprotein reductase] + O2 = (S)-2,3-epoxysqualene + oxidized [NADPH--hemoprotein reductase] + H2O + H(+) [RHEA:25282]
